Ubiquinone biosynthesis in Wenxinia marina DSM 24838

Class: Cofactor biosynthesis. Proteins placed by automatic annotation (unreviewed entries).

Member: 4-hydroxybenzoate polyprenyltransferase (EC 2.5.1.39). Genes: ubiA (Wenmar_00737, A0A0D0PG85)
  all-trans-octaprenyl diphosphate + 4-hydroxybenzoate = 4-hydroxy-3-(all-trans-octaprenyl)benzoate + diphosphate [RHEA:27782]
Member: 2-methoxy-6-polyprenyl-1,4-benzoquinol methylase (EC 2.1.1.201); demethylmenaquinone methyltransferase (EC 2.1.1.163). Genes: ubiE (Wenmar_00497, A0A0D0QJA7)
  a 2-methoxy-6-(all-trans-polyprenyl)benzene-1,4-diol + S-adenosyl-L-methionine = a 5-methoxy-2-methyl-3-(all-trans-polyprenyl)benzene-1,4-diol + S-adenosyl-L-homocysteine + H(+) [RHEA:28286]
  a 2-demethylmenaquinol + S-adenosyl-L-methionine = a menaquinol + S-adenosyl-L-homocysteine + H(+) [RHEA:42640]
Member: 3-demethylubiquinol 3-O-methyltransferase (EC 2.1.1.64); 2-polyprenyl-6-hydroxyphenol methylase (EC 2.1.1.222). Genes: ubiG (Wenmar_00396, A0A0D0QIY2)
  a 3-demethylubiquinol + S-adenosyl-L-methionine = a ubiquinol + S-adenosyl-L-homocysteine + H(+) [RHEA:44380]
  a 3-(all-trans-polyprenyl)benzene-1,2-diol + S-adenosyl-L-methionine = a 2-methoxy-6-(all-trans-polyprenyl)phenol + S-adenosyl-L-homocysteine + H(+) [RHEA:31411]
Other members. Genes: Wenmar_00498 (A0A0D0Q9L1), Wenmar_02289 (A0A0D0QDY3), Wenmar_00527 (A0A0D0QJE8)
